L-threonine biosynthesis in Faecalitalea cylindroides

Class: Amino-acid biosynthesis. Proteins placed by automatic annotation (unreviewed entries).

Sub-pathway: L-threonine from L-aspartate
Step 1 of 5: aspartate kinase (EC 2.7.2.4). Genes: B5F14_01385 (A0A1Y4LYG8)
  L-aspartate + ATP = 4-phospho-L-aspartate + ADP [RHEA:23776]
Step 2 of 5: aspartate-semialdehyde dehydrogenase (EC 1.2.1.11). Genes: asd (B5F14_01390, A0A1Y4LYG4)
  L-aspartate 4-semialdehyde + phosphate + NADP(+) = 4-phospho-L-aspartate + NADPH + H(+) [RHEA:24284]
Step 3 of 5: homoserine dehydrogenase (EC 1.1.1.3). Genes: B5F14_01380 (A0A1Y3W197)
  L-homoserine + NADP(+) = L-aspartate 4-semialdehyde + NADPH + H(+) [RHEA:15761]
Step 4 of 5: homoserine kinase (EC 2.7.1.39). Genes: thrB (B5F14_01370, A0A1Y4M0F0)
  L-homoserine + ATP = O-phospho-L-homoserine + ADP + H(+) [RHEA:13985]
Step 5 of 5: threonine synthase (EC 4.2.3.1). Genes: B5F14_01375 (A0A1Y4M2R7)
  O-phospho-L-homoserine + H2O = L-threonine + phosphate [RHEA:10840]
